Organism: Rattus norvegicus (translated from human by orthology)

Regulation collected from pathway and interaction resources:
- Creb1 (Cyclic AMP-responsive element-binding protein 1) activates [this gene product] [SPIKE; PMID 21084670]
- Signalling regulators without a cited paper, each activates [this gene product]: Tlr1 [Wang]
- A6HC66 induces transcription of [this gene product] [DoRothEA-A, GEREDB, HTRIdb, PAZAR, TFe, TRRUST, DoRothEA confidence A; PMID 16854377, 17998063, 19828020, 20606117, 20727156]
- Creb1 (Cyclic AMP-responsive element-binding protein 1) induces transcription of [this gene product] [ExTRI, NTNU.Curated; PMID 18034423, 9605932]
- Sp1 (Transcription factor Sp1) induces transcription of [this gene product] [DoRothEA-A, ExTRI, GEREDB, HTRI, HTRIdb, TRRUST, DoRothEA confidence A; PMID 18034423, 21087445]
- Epas1 regulates transcription of [this gene product] [PAZAR; PMID 20061373]
- Hbp1 represses transcription of [this gene product] [ExTRI, GEREDB, TFactS, TRRUST, DoRothEA confidence A; PMID 20383199]
- Myc (Myc proto-oncogene protein) induces transcription of [this gene product] [TFactS; PMID 11085504]
- Nfkb1 induces transcription of [this gene product] [KEGG, TRRUST, DoRothEA confidence D; PMID 18710704]
- Rela induces transcription of [this gene product] [TRRUST, DoRothEA confidence D; PMID 18710704]
- Binding partners, no direction known: A0A8I5ZQQ0 [HPRD, SPIKE; PMID 15231747, 16189514]; A6J320 [KEGG]; Bnipl [HINT, HPRD, Lit-BM-17; PMID 12681488, 21988832]; Cebpb [KEGG]; Cops5 [HINT, HPRD, InnateDB, Lit-BM-17, SPIKE; PMID 11089976, 15757663, 16713569]; Cops6 [HPRD, SPIKE; PMID 15757663]; F1M6V8 [HPRD, SPIKE; PMID 16169070]; Fos [KEGG]; Gorasp2 [HPRD, SPIKE; PMID 16189514, 16713569]; [this gene product] [DIP, HINT, HPRD, HuRI, IntAct; PMID 20534506, 10353846, 11170644, 11997397, 17526494, 18794110, 19090677, 19836948, 20185308, 21168764, 22782901, 22931430, 22949182, 23028743, 25050663, 25697265, 25743213, 26364929, 27156768, 27299179, 27619729, 29259749, 29575754, 29669180, 30195326, 32433911, 33062162, 33645533, 34459191, 35252348, 38539088, 8610159, 8643551, 25416956, 31515488, 32296183]; Sox9 [KEGG]; Tp53 [BioGRID, HPRD; PMID 26980763, 18815136]

Target: Mif
Identifier: P30904
Protein name: Macrophage migration inhibitory factor